Organism: Amborella trichopoda
Source: MapMan bin assignment (PLAZA 5.0)

Genes assigned to this bin (1):
- ATR1158G013

MapMan bin: Cell wall organisation > hemicellulose > xyloglucan > modification and degradation > xyloglucan endotransglucosylase/hydrolase
Identifier: 21.2.1.2.6
Parent bin: Cell wall organisation > hemicellulose > xyloglucan > modification and degradation
